Organism: Martinezella miluonensis. Proteins placed by automatic annotation (unreviewed entries).

Sub-pathway: sulfite from sulfate
Step 1 of 3: sulfate adenylyltransferase (EC 2.7.7.4). Genes: cysD (GA0061102_1006155, A0A1C3UXB0)
  sulfate + ATP + H(+) = adenosine 5'-phosphosulfate + diphosphate [RHEA:18133]
Step 1 of 3: sulfate adenylyltransferase (EC 2.7.7.4); adenylyl-sulfate kinase (EC 2.7.1.25). Genes: cysN (GA0061102_1006156, A0A1C3UXH4)
  sulfate + ATP + H(+) = adenosine 5'-phosphosulfate + diphosphate [RHEA:18133]
  adenosine 5'-phosphosulfate + ATP = 3'-phosphoadenylyl sulfate + ADP + H(+) [RHEA:24152]

Pathway: hydrogen sulfide biosynthesis (sulfur metabolism) in Martinezella miluonensis.
